CDP-diacylglycerol biosynthesis in Anaplasma platys

Class: Phospholipid metabolism. Proteins placed by automatic annotation (unreviewed entries).

Sub-pathway: CDP-diacylglycerol from sn-glycerol 3-phosphate
Step 3 of 3: phosphatidate cytidylyltransferase (EC 2.7.7.41). Genes: ANPL_00660 (A0A858PXE6)
  a 1,2-diacyl-sn-glycero-3-phosphate + CTP + H(+) = a CDP-1,2-diacyl-sn-glycerol + diphosphate [RHEA:16229]
